EMBL GEMs Coxiella burnetii RSA 493: Valine, leucine, and isoleucine metabolism
Organism: Coxiella burnetii RSA 493
6 reactions and 3 genes.
The model file names no subsystems; reactions are grouped by the subsystem or pathway that their identifiers have in BiGG, VMH, KEGG or MetaCyc, so a group may be only a fragment of its pathway.

1. 3-hydroxyisobutyryl-CoA hydrolase, EC 3.1.2.4
   H2O + (S)-3-Hydroxyisobutyryl-CoA => Coenzyme A + H+ + 3-Hydroxy-2-methylpropanoate  (cytosol)

2. 3-hydroxyisobutyrate dehydrogenase, EC 1.1.1.35
   Nicotinamide adenine dinucleotide + 3-Hydroxy-2-methylpropanoate => H+ + Nicotinamide adenine dinucleotide - reduced + (S)-Methylmalonate semialdehyde  (cytosol)
   Genes: mmsB [NP_819939_1]

3. Acyl CoA dehydrogenase  isobutyryl CoA, EC 1.3.99.2
   O2 + 2 Isobutyryl-CoA => 2 H2O + 2 2-Methylprop-2-enoyl-CoA  (cytosol)

4. L leucine dehydrogenase, EC 1.4.1.9
   H2O + L-Leucine + Nicotinamide adenine dinucleotide <=> 4-Methyl-2-oxopentanoate + H+ + Nicotinamide adenine dinucleotide - reduced + Ammonium  (cytosol)
   Genes: CBU_0641 [NP_819671_2]

5. L-threonine deaminase, EC 4.3.1.19
   L-Threonine => 2-Oxobutanoate + Ammonium  (cytosol)
   Genes: sda [NP_819240_1]

6. Valine dehydrogenase, EC 1.4.1.23, 1.4.1.9
   H2O + Nicotinamide adenine dinucleotide + L-Valine <=> 3-Methyl-2-oxobutanoate + H+ + Nicotinamide adenine dinucleotide - reduced + Ammonium  (cytosol)
   Genes: CBU_0641 [NP_819671_2]

Genes: mmsB, CBU_0641, sda